Glycogen metabolism in Baryphthengus martii

Class: Glycan biosynthesis. Proteins placed by automatic annotation (unreviewed entries).

Other members. Genes: Phka2 (BARMAR_R07826, A0A7K9EAJ6), Phka1 (BARMAR_R00737, A0A7K9EH78), Phkb (BARMAR_R01218, A0A7K9ETZ2)
